A KEGG organism pathway
Organism: Mycolicibacterium boenickei (Prokaryotes > Bacteria > Actinomycetota > Mycolicibacterium)
The steps and any description are KEGG's general ones. This genome's genes are matched to them by orthology.

[Reaction sequence 1]
Step 1: L-Serine + L-Homocysteine => L-Cystathionine. L-Serine + L-Homocysteine <=> L-Cystathionine + H2O (R01290, EC 4.2.1.22). Catalysed by cystathionine beta-synthase: MBOE_26840.
Step 2: L-Cystathionine => L-Cysteine. L-Cystathionine + H2O <=> L-Cysteine + Ammonia + 2-Oxobutanoate (R01001, EC 4.4.1.1). Catalysed by cystathionine gamma-lyase: MBOE_51500.

[Reaction sequence 2 (genes listed for only part of it)]
Step 1: L-Methionine => S-Adenosyl-L-methionine. Orthophosphate + Diphosphate + S-Adenosyl-L-methionine <=> ATP + L-Methionine + H2O (R00177, EC 2.5.1.6). Catalysed by S-adenosylmethionine synthetase: metK (MBOE_45880).
Step 2: S-Adenosyl-L-methionine => S-Adenosyl-L-homocysteine. Reaction R04858. No gene is listed for this step.
Step 3: S-Adenosyl-L-homocysteine => L-Homocysteine. S-Adenosyl-L-homocysteine + H2O <=> Adenosine + L-Homocysteine (R00192, EC 3.13.2.1). Catalysed by adenosylhomocysteinase: ahcY (MBOE_55840).
Step 4: L-Serine + L-Homocysteine => L-Cystathionine. Reaction R01290 (MBOE_26840), as in step 1 of reaction sequence 1.

[Reaction sequence 3 (genes listed for only part of it)]
Step 1: Tetrahydrofolate <=> 5,10-Methylenetetrahydrofolate. 5,10-Methylenetetrahydrofolate + Glycine + H2O <=> Tetrahydrofolate + L-Serine (R00945, EC 2.1.2.1). Catalysed by glycine hydroxymethyltransferase: glyA2 (MBOE_18440), glyA (MBOE_27060).
Step 2: 5,10-Methylenetetrahydrofolate <=> 5,10-Methenyltetrahydrofolate. 5,10-Methylenetetrahydrofolate + NADP+ <=> 5,10-Methenyltetrahydrofolate + NADPH (R01220, EC 1.5.1.5). Catalysed by methylenetetrahydrofolate dehydrogenase (NADP+) / methenyltetrahydrofolate cyclohydrolase: folD (MBOE_57600).
Step 3: 5,10-Methenyltetrahydrofolate <=> 10-Formyltetrahydrofolate. 5,10-Methenyltetrahydrofolate + H2O <=> 10-Formyltetrahydrofolate + H+ (R01655, EC 3.5.4.9). Catalysed by methylenetetrahydrofolate dehydrogenase (NADP+) / methenyltetrahydrofolate cyclohydrolase: folD.
Step 4: 10-Formyltetrahydrofolate <=> Tetrahydrofolate. Reaction R00943. No gene is listed for this step.

[Further reactions]
* Betaine aldehyde => Betaine. Betaine aldehyde + NAD+ + H2O <=> Betaine + NADH + 2 H+ (R02565, EC 1.2.1.8). Catalysed by betaine-aldehyde dehydrogenase: MBOE_57300.
* Betaine aldehyde => Betaine. Betaine aldehyde + NADP+ + H2O <=> Betaine + NADPH + 2 H+ (R02566, EC 1.2.1.8). Catalysed by betaine-aldehyde dehydrogenase: MBOE_57300.
* 5-Methyltetrahydrofolate <=> Tetrahydrofolate. 5-Methyltetrahydrofolate + L-Homocysteine <=> Tetrahydrofolate + L-Methionine (R00946, EC 2.1.1.13). Catalysed by 5-methyltetrahydrofolate--homocysteine methyltransferase: MBOE_37740.
* Tetrahydrofolate <=> 5,10-Methylenetetrahydrofolate. [Protein]-S8-aminomethyldihydrolipoyllysine + Tetrahydrofolate <=> Dihydrolipoylprotein + 5,10-Methylenetetrahydrofolate + Ammonia (R04125, EC 2.1.2.10). Catalysed by glycine cleavage system T protein (aminomethyltransferase): gcvT_1 (MBOE_18420), gcvT_2 (MBOE_36510).
* 5,10-Methylenetetrahydrofolate <=> Dihydrofolate. dUMP + 5,10-Methylenetetrahydrofolate <=> Dihydrofolate + dTMP (R02101, EC 2.1.1.45). Catalysed by thymidylate synthase: thyA (MBOE_49050).
* Dihydrofolate <=> Tetrahydrofolate. Tetrahydrofolate + NAD+ <=> Dihydrofolate + NADH + H+ (R00936, EC 1.5.1.3). Catalysed by dihydrofolate reductase: folA (MBOE_49040).
* Dihydrofolate <=> Tetrahydrofolate. Tetrahydrofolate + NADP+ <=> Dihydrofolate + NADPH + H+ (R00939, EC 1.5.1.3). Catalysed by dihydrofolate reductase: folA.
* 5,10-Methylenetetrahydrofolate <=> Tetrahydrofolate. 5,10-Methylenetetrahydrofolate + dUMP + NADPH + H+ <=> Tetrahydrofolate + dTMP + NADP+ (R06613, EC 2.1.1.148). Catalysed by thymidylate synthase (FAD): thyX (MBOE_48920).
* 5,10-Methenyltetrahydrofolate => Folinic acid. Folinic acid <=> 5,10-Methenyltetrahydrofolate + H2O (R02300, EC 2.1.2.10). Catalysed by glycine cleavage system T protein (aminomethyltransferase): gcvT_1, gcvT_2.
* Folinic acid => 5,10-Methenyltetrahydrofolate. ATP + Folinic acid + H+ <=> ADP + Orthophosphate + 5,10-Methenyltetrahydrofolate (R02301, EC 6.3.3.2). Catalysed by 5-formyltetrahydrofolate cyclo-ligase: MBOE_24830.
* 5,10-Methenyltetrahydrofolate => Tetrahydrofolate. 5'-Phosphoribosylglycinamide + 5,10-Methenyltetrahydrofolate + H2O <=> 5'-Phosphoribosyl-N-formylglycinamide + Tetrahydrofolate (R04326, EC 2.1.2.2). Catalysed by phosphoribosylglycinamide formyltransferase 1: purN (MBOE_24350).
* 10-Formyltetrahydrofolate => Tetrahydrofolate. 10-Formyltetrahydrofolate + H2O <=> Formate + Tetrahydrofolate (R00944, EC 3.5.1.10). Catalysed by formyltetrahydrofolate deformylase: purU (MBOE_53270).
* 10-Formyltetrahydrofolate <=> Tetrahydrofolate. 10-Formyltetrahydrofolate + 5'-Phosphoribosylglycinamide <=> Tetrahydrofolate + 5'-Phosphoribosyl-N-formylglycinamide (R04325, EC 2.1.2.2). Catalysed by phosphoribosylglycinamide formyltransferase 1: purN.
* 10-Formyltetrahydrofolate <=> Tetrahydrofolate. 10-Formyltetrahydrofolate + 1-(5'-Phosphoribosyl)-5-amino-4-imidazolecarboxamide <=> Tetrahydrofolate + 1-(5'-Phosphoribosyl)-5-formamido-4-imidazolecarboxamide (R04560, EC 2.1.2.3). Catalysed by phosphoribosylaminoimidazolecarboxamide formyltransferase / IMP cyclohydrolase: purH (MBOE_24360).
* Folate => Tetrahydrofolate. Tetrahydrofolate + 2 NAD+ <=> Folate + 2 NADH + 2 H+ (R00937, EC 1.5.1.3). Catalysed by dihydrofolate reductase: folA.
* Folate => Tetrahydrofolate. Tetrahydrofolate + 2 NADP+ <=> Folate + 2 NADPH + 2 H+ (R00940, EC 1.5.1.3). Catalysed by dihydrofolate reductase: folA.
* Folate <=> Dihydrofolate. Dihydrofolate + NAD+ <=> Folate + NADH + H+ (R02235, EC 1.5.1.3). Catalysed by dihydrofolate reductase: folA.
* Folate <=> Dihydrofolate. Dihydrofolate + NADP+ <=> Folate + NADPH + H+ (R02236, EC 1.5.1.3). Catalysed by dihydrofolate reductase: folA.

[Other genes on the map]
* gcvP_1 (MBOE_18410): glycine dehydrogenase (decarboxylating) [K00281; EC 1.4.4.2]
* gcvP_2 (MBOE_40480): glycine dehydrogenase (decarboxylating) [K00281; EC 1.4.4.2]
* lpdA (MBOE_02810): dihydrolipoyl dehydrogenase [K00382; EC 1.8.1.4]
* pdhD (MBOE_18470): dihydrolipoyl dehydrogenase [K00382; EC 1.8.1.4]
* gcvH_1 (MBOE_18430): glycine cleavage system H protein [K02437]
* gcvH_2 (MBOE_40430): glycine cleavage system H protein [K02437]

This pathway is One carbon pool by folate - Mycolicibacterium boenickei.
KEGG pathway mbok00670
Class: Metabolism > Metabolism of cofactors and vitamins

[Modules complete in this genome]
* Cysteine biosynthesis, homocysteine + serine => cysteine (M00338)
* Glycine cleavage system (M00621)
